A KEGG organism pathway
Organism: Brucella intermedia (Prokaryotes > Bacteria > Alphaproteobacteria > Brucella)
Genes are placed on KEGG's reference pathway by orthology. The organism may not use every step.

Genes:
secY (IAR37_09930): preprotein translocase subunit SecY [K03076]
IAR37_22045: preprotein translocase subunit SecY [K03076]
secE (IAR37_10100): preprotein translocase subunit SecE [K03073]
secG (IAR37_09560): preprotein translocase subunit SecG [K03075]
secDF (IAR37_07855): protein translocase subunit SecDF [K12257]
secD (IAR37_10520): protein translocase subunit SecD [K12257]
yajC (IAR37_07850): preprotein translocase subunit YajC [K03210]
yidC (IAR37_12585): membrane protein insertase YidC [K03217]
secA (IAR37_01090): preprotein translocase subunit SecA [K03070; EC 7.4.2.8]
secB (IAR37_02020): protein-export chaperone SecB [K03071]
ffh (IAR37_00775): signal recognition particle protein [K03106; EC 3.6.5.4]
ffs (IAR37_02790): signal recognition particle sRNA small type [K01983]
ftsY (IAR37_01575): signal recognition particle-docking protein FtsY [K03110]
IAR37_07810: twin-arginine translocase TatA/TatE family subunit [K03116]
tatB (IAR37_07815): twin-arginine translocase subunit TatB [K03117]
tatC (IAR37_07820): twin-arginine translocase subunit TatC [K03118]
lepB (IAR37_06420): signal peptidase I [K03100; EC 3.4.21.89]
IAR37_03490: signal peptidase II [K03101; EC 3.4.23.36]

The pathway described above: Protein export - Brucella intermedia
KEGG pathway oin03060
Class: Genetic Information Processing > Folding, sorting and degradation
